Pathway: Ubiquinone and other terpenoid-quinone biosynthesis - Scophthalmus maximus (turbot)
KEGG pathway smau00130
Organism: Scophthalmus maximus (turbot) (Eukaryotes > Animals > Fishes > other Teleostei)
The steps and any description are KEGG's general ones. This genome's genes are matched to them by orthology.
Class: Metabolism > Metabolism of cofactors and vitamins

[Ubiquinone biosynthesis, eukaryotes, 4-hydroxybenzoate + polyprenyl-PP => ubiquinone (module M00128, complete in this genome)]
1. 4-Hydroxybenzoate + all-trans-Polyprenyl diphosphate => 4-Hydroxy-3-polyprenylbenzoate. all-trans-Polyprenyl diphosphate + 4-Hydroxybenzoate <=> 4-Hydroxy-3-polyprenylbenzoate + Diphosphate (R05000, EC 2.5.1.39). Catalysed by 4-hydroxybenzoate polyprenyltransferase: coq2 (118314349).
2. 4-Hydroxy-3-polyprenylbenzoate => 3,4-Dihydroxy-5-polyprenylbenzoate. 4-Hydroxy-3-polyprenylbenzoate + 2 Reduced [2Fe-2S] ferredoxin + Oxygen + 2 H+ <=> 3,4-Dihydroxy-5-polyprenylbenzoate + 2 Oxidized [2Fe-2S] ferredoxin + H2O (R08770, EC 1.14.15.45). Catalysed by 4-hydroxy-3-polyprenylbenzoate 5-hydroxylase / 2-methoxy-6-polyprenylphenol 4-hydroxylase: coq6 (118285872).
3. 3,4-Dihydroxy-5-polyprenylbenzoate => 3-Methoxy-4-hydroxy-5-polyprenylbenzoate. 3,4-Dihydroxy-5-polyprenylbenzoate + S-Adenosyl-L-methionine <=> 3-Methoxy-4-hydroxy-5-polyprenylbenzoate + S-Adenosyl-L-homocysteine (R08771, EC 2.1.1.114). Catalysed by polyprenyldihydroxybenzoate methyltransferase / 3-demethylubiquinol 3-O-methyltransferase: coq3 (118300392).
4. 3-Methoxy-4-hydroxy-5-polyprenylbenzoate => 2-Polyprenyl-6-methoxyphenol. 3-Methoxy-4-hydroxy-5-polyprenylbenzoate <=> 2-Polyprenyl-6-methoxyphenol + CO2 (R08772, EC 4.1.1.130). Catalysed by 4-hydroxy-3-methoxy-5-polyprenylbenzoate decarboxylase: coq4 (118285231).
5. 2-Polyprenyl-6-methoxyphenol => 2-Methoxy-6-all-trans-polyprenyl-1,4-benzoquinol. 2-Polyprenyl-6-methoxyphenol + 2 Reduced [2Fe-2S] ferredoxin + Oxygen + 2 H+ <=> 2-Methoxy-6-all-trans-polyprenyl-1,4-benzoquinol + 2 Oxidized [2Fe-2S] ferredoxin + H2O (R13426, EC 1.14.15.46). Catalysed by 4-hydroxy-3-polyprenylbenzoate 5-hydroxylase / 2-methoxy-6-polyprenylphenol 4-hydroxylase: coq6.
6. 2-Methoxy-6-all-trans-polyprenyl-1,4-benzoquinol => 5-Methoxy-2-methyl-3-(all-trans-polyprenyl)benzene-1,4-diol. S-Adenosyl-L-methionine + 2-Methoxy-6-all-trans-polyprenyl-1,4-benzoquinol <=> S-Adenosyl-L-homocysteine + 5-Methoxy-2-methyl-3-(all-trans-polyprenyl)benzene-1,4-diol (R09737, EC 2.1.1.201). Catalysed by 2-methoxy-6-polyprenyl-1,4-benzoquinol methylase: coq5 (118314512).
7. 5-Methoxy-2-methyl-3-(all-trans-polyprenyl)benzene-1,4-diol <=> 2-Polyprenyl-3-methyl-6-methoxy-1,4-benzoquinone. Reaction R13456. No gene is listed for this step.
8. 2-Polyprenyl-3-methyl-6-methoxy-1,4-benzoquinone => 2-Polyprenyl-3-methyl-5-hydroxy-6-methoxy-1,4-benzoquinone. 2-Polyprenyl-3-methyl-6-methoxy-1,4-benzoquinone + NADH + Oxygen <=> 2-Polyprenyl-3-methyl-5-hydroxy-6-methoxy-1,4-benzoquinone + NAD+ + H2O (R13408, EC 1.14.13.253). Catalysed by 3-demethoxyubiquinone 3-hydroxylase (NADH): coq7 (118313019).
9. 2-Polyprenyl-3-methyl-5-hydroxy-6-methoxy-1,4-benzoquinone <=> Ubiquinone. 2-Polyprenyl-3-methyl-5-hydroxy-6-methoxy-1,4-benzoquinone + S-Adenosyl-L-methionine <=> Ubiquinone + S-Adenosyl-L-homocysteine (R08781, EC 2.1.1.64). Catalysed by polyprenyldihydroxybenzoate methyltransferase / 3-demethylubiquinol 3-O-methyltransferase: coq3.

[Further reactions]
  5-Methoxy-2-methyl-3-(all-trans-polyprenyl)benzene-1,4-diol => 3-Demethylubiquinol. 5-Methoxy-2-methyl-3-(all-trans-polyprenyl)benzene-1,4-diol + Reduced acceptor + Oxygen <=> 3-Demethylubiquinol + Acceptor + H2O (R12067, EC 1.14.99.60). Catalysed by 3-demethoxyubiquinol 3-hydroxylase: coq7.
  Phylloquinol => Vitamin K1 epoxide. Gla protein + Vitamin K1 epoxide + H2O <=> Gla protein precursor + Phylloquinol + CO2 + Oxygen (R05144, EC 4.1.1.90). Catalysed by vitamin K-dependent gamma-carboxylase: ggcx (118284516).
  Vitamin K1 epoxide => Phylloquinone. Phylloquinone + Oxidized dithiothreitol + H2O <=> Vitamin K1 epoxide + Dithiothreitol (R03511, EC 1.17.4.4). Catalysed by vitamin-K-epoxide reductase (warfarin-sensitive): vkorc1 (118287274), vkorc1l1 (118300400).
  Phylloquinone => Phylloquinol. Phylloquinone + NADH + H+ <=> Phylloquinol + NAD+ (R03816, EC 1.6.5.2). Catalysed by NAD(P)H dehydrogenase (quinone): nqo1 (118282925).
  Links 2-Polyprenyl-3-methyl-6-methoxy-1,4-benzoquinone and 2-Polyprenyl-3-methyl-5-hydroxy-6-methoxy-1,4-benzoquinone. 2-Polyprenyl-3-methyl-6-methoxy-1,4-benzoquinone + Reduced acceptor + Oxygen <=> 2-Polyprenyl-3-methyl-5-hydroxy-6-methoxy-1,4-benzoquinone + Acceptor + H2O (R08775, EC 1.14.13.-). Catalysed by 3-demethoxyubiquinol 3-hydroxylase: coq7.
  Menaquinol => 2,3-Epoxymenaquinone. 2,3-Epoxymenaquinone + Gla protein + H2O <=> Menaquinol + Gla protein precursor + CO2 + Oxygen (R09991, EC 4.1.1.90). Catalysed by vitamin K-dependent gamma-carboxylase: ggcx.
  2,3-Epoxymenaquinone => Menaquinone. 2,3-Epoxymenaquinone + Dithiothreitol <=> Menaquinone + Oxidized dithiothreitol + H2O (R09992, EC 1.17.4.4). Catalysed by vitamin-K-epoxide reductase (warfarin-sensitive): vkorc1, vkorc1l1.
  Menaquinone => Menaquinol. Menaquinone + H+ + NADH <=> Menaquinol + NAD+ (R02964, EC 1.6.5.2). Catalysed by NAD(P)H dehydrogenase (quinone): nqo1.
  L-Tyrosine => 3-(4-Hydroxyphenyl)pyruvate. L-Tyrosine + 2-Oxoglutarate <=> 3-(4-Hydroxyphenyl)pyruvate + L-Glutamate (R00734, EC 2.6.1.5). Catalysed by tyrosine aminotransferase: tat (118315832).
  3-(4-Hydroxyphenyl)pyruvate => Homogentisate. 3-(4-Hydroxyphenyl)pyruvate + Oxygen <=> Homogentisate + CO2 (R02521, EC 1.13.11.27). Catalysed by 4-hydroxyphenylpyruvate dioxygenase: hpda (118300541), hpdb (118314511).
  2-Hexaprenyl-3-methyl-5-hydroxy-6-methoxy-1,4-benzoquinone => Ubiquinone. 2-Hexaprenyl-3-methyl-5-hydroxy-6-methoxy-1,4-benzoquinone + S-Adenosyl-L-methionine <=> Ubiquinone-6 + S-Adenosyl-L-homocysteine (R02175, EC 2.1.1.64). Catalysed by polyprenyldihydroxybenzoate methyltransferase / 3-demethylubiquinol 3-O-methyltransferase: coq3.
  S-Adenosyl-L-methionine + 3-Demethylubiquinone-9 <=> S-Adenosyl-L-homocysteine + Ubiquinone-9 (R07235, EC 2.1.1.64). Catalysed by polyprenyldihydroxybenzoate methyltransferase / 3-demethylubiquinol 3-O-methyltransferase: coq3.
  2-Polyprenyl-6-methoxyphenol + Oxygen <=> 2-Polyprenyl-6-methoxy-1,4-benzoquinone + H2O (R08773, EC 1.14.13.-). Catalysed by 4-hydroxy-3-polyprenylbenzoate 5-hydroxylase / 2-methoxy-6-polyprenylphenol 4-hydroxylase: coq6.
  2-Polyprenyl-6-methoxy-1,4-benzoquinone + S-Adenosyl-L-methionine <=> 2-Polyprenyl-3-methyl-6-methoxy-1,4-benzoquinone + S-Adenosyl-L-homocysteine (R08774). Catalysed by 2-methoxy-6-polyprenyl-1,4-benzoquinol methylase: coq5.

[Modules complete in this genome]
  Ubiquinone biosynthesis, eukaryotes, 4-hydroxybenzoate + polyprenyl-PP => ubiquinone (M00128)
